Terpenoid backbone biosynthesis in Methanosarcina sp. WWM596
Subsystem of KBase model GCF_000969965.1, a genome-scale metabolic model of Methanosarcina sp. WWM596. It holds 10 reactions and 4 genes.
The model file names no subsystems; reactions are grouped by the subsystem or pathway that their identifiers have in BiGG, VMH, KEGG or MetaCyc, so a group may be only a fragment of its pathway.

1. (R)-Mevalonate:NADP+ oxidoreductase (CoA acylating), EC 1.1.1.34
   2 NADPH + 2 H+ + HMG-CoA → 2 NADP + CoA + Mevalonic acid  (cytosol)
   KEGG R02082

2. ATP:(R)-mevalonate 5-phosphotransferase, EC 2.7.1.36
   ATP + Mevalonic acid ⇌ ADP + H+ + 5-phosphomevalonate  (cytosol)
   Genes: MSWHS_RS12365
   KEGG R02245

3. ATP:(R)-5-phosphomevalonate phosphotransferase, EC 2.7.4.2
   ATP + H+ + 5-phosphomevalonate → ADP + 5-diphosphomevalonate  (cytosol)
   KEGG R03245

4. ATP:(R)-5-diphosphomevalonate carboxy-lyase (adding ATP; isopentenyl-diphosphate-forming), EC 4.1.1.33
   ATP + 5-diphosphomevalonate → ADP + Phosphate + CO2 + Isopentenyldiphosphate  (cytosol)
   KEGG R01121

5. trans,trans-Farnesyl-diphosphate:isopentenyl-diphosphate farnesyltranstransferase, EC 2.5.1.29
   Isopentenyldiphosphate + Farnesyldiphosphate → PPi + H+ + Geranylgeranyl diphosphate  (cytosol)
   Genes: MSWHS_RS12340
   KEGG R02061

6. Isopentenyl-diphosphate delta3-delta2-isomerase, EC 5.3.3.2
   Isopentenyldiphosphate ⇌ DMAPP  (cytosol)
   Genes: fni [MSWHS_RS12355]
   KEGG R01123

7. Dimethylallyl-diphosphate:isopentenyl-diphosphate, EC 2.5.1.1
   Isopentenyldiphosphate + DMAPP → PPi + H+ + Geranyldiphosphate  (cytosol)
   Genes: MSWHS_RS12340
   KEGG R01658

8. Geranyl-diphosphate:isopentenyl-diphosphate geranyltrans-transferase, EC 2.5.1.10
   Isopentenyldiphosphate + Geranyldiphosphate → PPi + H+ + Farnesyldiphosphate  (cytosol)
   Genes: MSWHS_RS12340
   KEGG R02003

9. Undecaprenyl diphosphate synthase, EC 2.5.1.31
   8 Isopentenyldiphosphate + Farnesyldiphosphate ⇌ 8 PPi + 8 H+ + Bactoprenyl diphosphate  (cytosol)
   Genes: MSWHS_RS02790

10. (2E,6E)-farnesyl-diphosphate:isopentenyl-diphosphate farnesyltranstransferase (adding 3 isopentenyl units), EC 2.5.1.83
   3 Isopentenyldiphosphate + Farnesyldiphosphate → 3 PPi + 3 H+ + all-trans-Hexaprenyl diphosphate  (cytosol)
   KEGG R09245